Organism: Phytoactinopolyspora halotolerans. Proteins placed by automatic annotation (unreviewed entries).

Sub-pathway: dimethylallyl diphosphate from (2E)-4-hydroxy-3-methylbutenyl diphosphate
Step 1 of 1: 4-hydroxy-3-methylbut-2-enyl diphosphate reductase (EC 1.17.7.4). Genes: ispH (G1H10_06580, A0A6L9S774)
  dimethylallyl diphosphate + 2 oxidized [2Fe-2S]-[ferredoxin] + H2O = (2E)-4-hydroxy-3-methylbut-2-enyl diphosphate + 2 reduced [2Fe-2S]-[ferredoxin] + 2 H(+) [RHEA:24825]
  isopentenyl diphosphate + 2 oxidized [2Fe-2S]-[ferredoxin] + H2O = (2E)-4-hydroxy-3-methylbut-2-enyl diphosphate + 2 reduced [2Fe-2S]-[ferredoxin] + 2 H(+) [RHEA:24488]

Pathway: dimethylallyl diphosphate biosynthesis (isoprenoid biosynthesis) in Phytoactinopolyspora halotolerans.
